Pentose and glucuronate interconversions in Lactobacillus zeae DSM 20178 KCTC 3804
Subsystem of AGORA2 Lactobacillus zeae DSM 20178 KCTC 3804, a genome-scale metabolic model of Lactobacillus zeae DSM 20178 KCTC 3804, version 2.01. It holds 8 reactions and 8 genes.
Reactions are grouped by the subsystem they have in other AGORA2 strains.

1. L-arabinitol:NADP oxidoreductase, EC 1.1.1.21
   L-arabinitol + NADP+ ⇌ L-arabinose + H+ + NADPH  (cytoplasm)
   Genes: FD51_RS12830
   MetaNetX MNXR757

2. glucuronate isomerase (D-glucuronate), EC 5.3.1.12
   D-glucuronate ⇌ D-Fructuronate  (cytoplasm)
   Genes: FD51_RS03335
   MetaNetX MNXR2849

3. Mannonate oxidoreductase, EC 1.1.1.57
   D-Mannonate + NAD+ ⇌ D-Fructuronate + H+ + NADH  (cytoplasm)
   Genes: FD51_RS03345
   MetaNetX MNXR3421

4. glucuronate isomerase (D-galacturonate), EC 5.3.1.12
   D-Galacturonate ⇌ D-Tagaturonate  (cytoplasm)
   Genes: FD51_RS03335
   MetaNetX MNXR84894

5. D-mannonate hydrolyase, EC 4.2.1.8
   D-Mannonate → 2-Dehydro-3-deoxy-D-gluconate + H2O  (cytoplasm)
   Genes: FD51_RS03340
   MetaNetX MNXR3617

6. 2-dehydro-3-deoxygluconokinase, EC 2.7.1.178, 2.7.1.45
   2-Dehydro-3-deoxy-D-gluconate + ATP → 2-Dehydro-3-deoxy-D-gluconate 6-phosphate + ADP + H+  (cytoplasm)
   Genes: FD51_RS03330 or FD51_RS02530

7. Rhamnulokinase, EC 2.7.1.5
   ATP + L-xylulose ⇌ ADP + H+ + L-Xylulose 1-phosphate  (cytoplasm)
   Genes: FD51_RS11425 or FD51_RS05650
   MetaNetX MNXR73818

8. UDPglucoseNAD+ oxidoreductase, EC 1.1.1.22
   H2O + 2 NAD+ + UDPglucose ⇌ 3 H+ + 2 NADH + UDP-D-glucuronate  (cytoplasm)
   MetaNetX MNXR70030